# Folate transport and metabolism - Methylomonas koyamae
KEGG pathway mko04981
Organism: Methylomonas koyamae (Prokaryotes > Bacteria > other Gammaproteobacteria > Methylomonas)
Derived from the reference map by orthology, which does not show that the pathway is active here.
Class: Organismal Systems > Digestive system

## Genes
  MKLM6_2730: 5-formyltetrahydrofolate cyclo-ligase [K01934; EC 6.3.3.2]
  MKLM6_4240: dihydrofolate reductase [K00287; EC 1.5.1.3]
  MKLM6_1848: serine hydroxymethyltransferase [K00600; EC 2.1.2.1]
  MKLM6_4101: thymidylate synthase [K00560; EC 2.1.1.45]
  MKLM6_0346: 5-methyltetrahydrofolate--homocysteine methyltransferase [K00548; EC 2.1.1.13]
